Target: Atmin
Organism: Mus musculus (translated from human by orthology)
Identifier: Q6P9S1
Protein name: ATM interactor

Regulation collected from pathway and interaction resources:
Atm (Serine-protein kinase ATM) activates Atmin [BioGRID, SPIKE; PMID 17525732, 15933716, 18728389, 20975950]
Binding partners, no direction known: Atr [SPIKE; PMID 18728389]; Chek2 [SPIKE; PMID 18728389]